Reactions with no subsystem in Desmarestia herbacea (part 3 of 11)
Subsystem of 16bestgem Desmarestia herbacea MALE, a genome-scale metabolic model of Desmarestia herbacea. It holds 1064 reactions and 3218 genes.

reaction | equation | compartment | EC | gene rule | PMID
2.7.11.18-RXN: ATP:myosin-light-chain O-phosphotransferase | ATP + a [myosin light-chain] L-serine <-> a [myosin light-chain] L-serine phosphate + ADP + H+ | cytosol | - | (D_herbacea_M_contig301_8214_1 and D_herbacea_M_contig454_11116_1 and D_herbacea_M_contig123_1627_1 and D_herbacea_M_contig123_1626_1) or (D_herbacea_M_contig46_11240_1) or (D_herbacea_M_contig299_7967_1) or (D_herbacea_M_contig9_15702_1) or (D_herbacea_M_contig204_5310_1) or (D_herbacea_M_contig22_5864_1) or (D_herbacea_M_contig123_1626_1) | -
2.7.11.19-RXN: ATP:phosphorylase-b phosphotransferase | a phosphorylase b + 2 ATP <-> a phosphorylase a + 2 ADP | cytosol | - | (D_herbacea_M_contig41_10414_1) or (D_herbacea_M_contig11_955_1) | -
2.7.11.20-RXN: ATP:[elongation factor 2] phosphotransferase | ATP + elongation factor 2 <-> ADP + phosphorylated elongation-factor 2 | cytosol | - | (D_herbacea_M_contig47_11344_1 and D_herbacea_M_contig47_11343_1) or (D_herbacea_M_contig82_15219_1) or (D_herbacea_M_contig547_12601_1 and D_herbacea_M_contig106_674_1 and D_herbacea_M_contig106_675_1 and D_herbacea_M_contig106_677_1) or (D_herbacea_M_contig21_5532_1) or (D_herbacea_M_contig91_15804_1) | -
2.7.11.24-RXN: 2.7.11.13-RXN | ATP + a protein containing an (L-serine/L-threonine)-L-proline motif -> ADP + a protein containing a phosphorylated (L-serine/L-threonine)-L-proline motif + H+ | cytosol | - | (D_herbacea_M_contig139_2310_1 and D_herbacea_M_contig571_12931_1) or (D_herbacea_M_contig2_5027_1 and D_herbacea_M_contig46_11171_1) or (D_herbacea_M_contig183_4341_1) or (D_herbacea_M_contig8_14913_1) or (D_herbacea_M_contig110_1036_1 and D_herbacea_M_contig110_1012_1 and D_herbacea_M_contig183_4349_1) or (D_herbacea_M_contig54_12478_1) or (D_herbacea_M_contig92_15862_1) or (D_herbacea_M_contig518_12195_1) or (D_herbacea_M_contig66_13850_1) or (D_herbacea_M_contig26_6910_1) or (D_herbacea_M_contig110_1012_1) or (D_herbacea_M_contig183_4341_1 and D_herbacea_M_contig183_4342_1) or (D_herbacea_M_contig2_5027_1) or (D_herbacea_M_contig571_12934_1) or (D_herbacea_M_contig571_12931_1) or (D_herbacea_M_contig538_12455_1) or (D_herbacea_M_contig139_2310_1) or (D_herbacea_M_contig110_1036_1) or (D_herbacea_M_contig26_6909_1) or (D_herbacea_M_contig63_13588_1) or (D_herbacea_M_contig46_11171_1) or (D_herbacea_M_contig231_6291_1) or (D_herbacea_M_contig36_9341_1) or (D_herbacea_M_contig183_4342_1) or (D_herbacea_M_contig328_8774_1) or (D_herbacea_M_contig23_6239_1) or (D_herbacea_M_contig276_7507_1) or (D_herbacea_M_contig183_4349_1) or (D_herbacea_M_contig76_14697_1) | -
2.7.11.25-RXN | ATP + a [MAP kinase kinase]-(L-serine/L-threonine) -> ADP + a [MAP kinase kinase] (L-serine/L-threonine) phosphate + H+ | cytosol | - | (D_herbacea_M_contig261_7067_1 and D_herbacea_M_contig23_6206_1 and D_herbacea_M_contig41_10436_1 and D_herbacea_M_contig17_3819_1 and D_herbacea_M_contig196_4721_1) or (D_herbacea_M_contig67_13915_1) or (D_herbacea_M_contig181_4287_1) or (D_herbacea_M_contig17_3819_1) or (D_herbacea_M_contig530_12414_1) or (D_herbacea_M_contig3_8054_1) or (D_herbacea_M_contig254_6808_1) or (D_herbacea_M_contig63_13588_1) or (D_herbacea_M_contig2_5027_1) or (D_herbacea_M_contig387_9837_1) or (D_herbacea_M_contig210_5605_1) or (D_herbacea_M_contig538_12455_1) or (D_herbacea_M_contig69_14033_1) or (D_herbacea_M_contig324_8710_1) or (D_herbacea_M_contig41_10436_1) or (D_herbacea_M_contig46_11171_1) or (D_herbacea_M_contig254_6807_1 and D_herbacea_M_contig254_6808_1) or (D_herbacea_M_contig231_6291_1) or (D_herbacea_M_contig530_12414_1 and D_herbacea_M_contig210_5605_1) or (D_herbacea_M_contig125_1725_1 and D_herbacea_M_contig294_7917_1) or (D_herbacea_M_contig387_9836_1 and D_herbacea_M_contig88_15538_1) or (D_herbacea_M_contig530_12414_1 and D_herbacea_M_contig210_5605_1 and D_herbacea_M_contig69_14033_1) or (D_herbacea_M_contig3_8045_1) or (D_herbacea_M_contig54_12486_1) or (D_herbacea_M_contig23_6206_1) or (D_herbacea_M_contig196_4721_1) or (D_herbacea_M_contig2_5027_1 and D_herbacea_M_contig46_11171_1) | -
2.7.11.30-RXN | ATP + a [receptor protein] Ser/Thr -> ADP + a [receptor protein] (L-serine/L-threonine) phosphate + H+ | cytosol | - | (D_herbacea_M_contig111_1052_1) or (D_herbacea_M_contig122_1604_1) or (D_herbacea_M_contig2_5027_1) or (D_herbacea_M_contig538_12455_1) or (D_herbacea_M_contig63_13588_1) or (D_herbacea_M_contig46_11171_1) or (D_herbacea_M_contig231_6291_1) or (D_herbacea_M_contig138_2299_1) or (D_herbacea_M_contig294_7916_1) or (D_herbacea_M_contig341_9041_1) or (D_herbacea_M_contig2_5027_1 and D_herbacea_M_contig46_11171_1) | -
2.7.11.4-RXN: ATP:[3-methyl-2-oxobutanoate dehydrogenase (acetyl-transferring)] phosphotransferase | ATP + a branched-chain 2-keto acid dehydrogenase <-> ADP + a phosphorylated branched-chain 2-keto acid dehydrogenase | cytosol | - | D_herbacea_M_contig56_12766_1 | -
2.7.11.7-RXN: myosin heavy chain kinase | a myosin heavy chain + ATP <-> a myosin-heavy chain-phosphate + ADP | cytosol | - | (D_herbacea_M_contig157_3156_1) or (D_herbacea_M_contig99_16254_1) or (D_herbacea_M_contig480_11552_1) or (D_herbacea_M_contig9_15602_1) or (D_herbacea_M_contig47_11344_1 and D_herbacea_M_contig47_11343_1) | -
2.7.11.8-RXN | Fas-activated serine/threonine protein + ATP <-> Fas-activated serine/threonine phosphoprotein + ADP | cytosol | - | (D_herbacea_M_contig2_5027_1) or (D_herbacea_M_contig538_12455_1) or (D_herbacea_M_contig63_13588_1) or (D_herbacea_M_contig46_11171_1) or (D_herbacea_M_contig231_6291_1) or (D_herbacea_M_contig2_5027_1 and D_herbacea_M_contig46_11171_1) | -
2.7.11.9-RXN | Goodpasture antigen-binding protein + ATP <-> Goodpasture antigen-binding phosphoprotein + ADP | cytosol | - | (D_herbacea_M_contig2_5027_1) or (D_herbacea_M_contig538_12455_1) or (D_herbacea_M_contig63_13588_1) or (D_herbacea_M_contig46_11171_1) or (D_herbacea_M_contig231_6291_1) or (D_herbacea_M_contig2_5027_1 and D_herbacea_M_contig46_11171_1) | -
2.7.12.1-RXN: 2.7.11.13-RXN | ATP + a [protein]-L-serine -> ADP + a [protein]-O-phospho-L-serine + H+ | cytosol | - | (D_herbacea_M_contig93_15889_1 and D_herbacea_M_contig261_7070_1) or (D_herbacea_M_contig283_7719_1 and D_herbacea_M_contig69_14009_1) or (D_herbacea_M_contig243_6547_1) or (D_herbacea_M_contig13_1957_1 and D_herbacea_M_contig143_2591_1) or (D_herbacea_M_contig39_9896_1) or (D_herbacea_M_contig87_15475_1) or (D_herbacea_M_contig10_268_1) or (D_herbacea_M_contig44_10887_1 and D_herbacea_M_contig44_10888_1) or (D_herbacea_M_contig122_1604_1) or (D_herbacea_M_contig2_5027_1) or (D_herbacea_M_contig86_15424_1) or (D_herbacea_M_contig305_8276_1) or (D_herbacea_M_contig538_12455_1) or (D_herbacea_M_contig283_7719_1) or (D_herbacea_M_contig1_57_1) or (D_herbacea_M_contig8_14974_1) or (D_herbacea_M_contig3_8048_1) or (D_herbacea_M_contig2_4952_1) or (D_herbacea_M_contig73_14473_1) or (D_herbacea_M_contig83_15228_1) or (D_herbacea_M_contig14_2344_1) or (D_herbacea_M_contig121_1569_1) or (D_herbacea_M_contig31_8397_1) | -
2.7.12.2-RXN: MAP kinase kinase | ATP + a [mitogen-activated protein kinase]-L-threonine <-> a [mitogen-activated protein kinase] L-threonine phosphate + ADP + H+ | cytosol | - | (D_herbacea_M_contig399_10068_1) or (D_herbacea_M_contig328_8774_1) or (D_herbacea_M_contig183_4342_1) or (D_herbacea_M_contig47_11418_1) or (D_herbacea_M_contig276_7507_1) or (D_herbacea_M_contig127_1810_1) or (D_herbacea_M_contig183_4341_1) or (D_herbacea_M_contig23_6239_1) or (D_herbacea_M_contig183_4341_1 and D_herbacea_M_contig183_4342_1) or (D_herbacea_M_contig76_14697_1) | -
2.7.4.10-RXN: GTP:AMP phosphotransferase | a nucleoside triphosphate + AMP <-> a nucleoside diphosphate + ADP | cytosol | - | (D_herbacea_M_contig97_16143_1) or (D_herbacea_M_contig143_2584_1) | -
2.7.7.8-RXN | a single-stranded RNA + phosphate <-> a single-stranded RNA + a nucleoside diphosphate | cytosol | - | (D_herbacea_M_contig56_12759_1 and D_herbacea_M_contig75_14617_1) or (D_herbacea_M_contig75_14617_1) or (D_herbacea_M_contig43_10773_1) or (D_herbacea_M_contig56_12759_1) | -
NUCLEOSIDE-DIPHOSPHATASE-RXN: ATP pyrophosphohydrolase | a nucleoside diphosphate + H2O -> a nucleoside 5'-monophosphate + phosphate + H+ | cytosol | - | (D_herbacea_M_contig209_5441_1) or (D_herbacea_M_contig349_9150_1) or (D_herbacea_M_contig280_7659_1) or (D_herbacea_M_contig13_1901_1) or (D_herbacea_M_contig59_13084_1) or (D_herbacea_M_contig43_10771_1) | -
RXN-6222: NDP-glucose:D-fructose 2-alpha-D-glucosyltransferase | a nucleoside diphosphate-glucose + D-fructofuranose <-> a nucleoside diphosphate + sucrose + H+ | cytosol | - | (D_herbacea_M_contig124_1682_1) or (D_herbacea_M_contig501_11987_1) | -
2.7.7.11-RXN: UTP:xylose-1-phosphate uridylyltransferase | H+ + α-D-xylose 1-phosphate + UTP <-> UDP-α-D-xylose + diphosphate | cytosol | - | (D_herbacea_M_contig359_9325_1) or (D_herbacea_M_contig68_13980_1) or (D_herbacea_M_contig196_4708_1) or (D_herbacea_M_contig43_10758_1) | -
2.7.7.64-RXN: UTP-monosaccharide-1-phosphate uridylyltransferase | UTP + a sugar 1-phosphate + H+ <-> diphosphate + a UDP-sugar | cytosol | - | (D_herbacea_M_contig97_16118_1) or (D_herbacea_M_contig15_2840_1) or (D_herbacea_M_contig68_13980_1) or (D_herbacea_M_contig114_1221_1) or (D_herbacea_M_contig359_9325_1) or (D_herbacea_M_contig405_10357_1) or (D_herbacea_M_contig68_13980_1 and D_herbacea_M_contig114_1221_1) or (D_herbacea_M_contig6_13236_1) or (D_herbacea_M_contig196_4708_1) or (D_herbacea_M_contig43_10758_1) | -
UDPSUGARHYDRO-RXN: UDP-sugar diphosphatase | a UDP-sugar + H2O -> UMP + an α-D-aldose 1-phosphate + 2 H+ | cytosol | - | D_herbacea_M_contig47_11376_1 | -
2.7.8.17-RXN: UDP-N-acetylglucosamine-lysosomal-enzyme N-acetylglucosaminephosphotransferase | UDP-N-acetyl-α-D-glucosamine + an α-D-Man-(1→2)-α-D-Man-(1→2)-α-D-Man-(1→3)-[α-D-Man-(1→2)-α-D-Man-(1→3)-[α-D-Man-(1→6)]-α-D-Man-(1→6)]-β-D-Man-(1→4)-β-D-GlcNAc-(1→4)-α-D-GlcNAc-L-asparaginyl-[lysosomal protein] -> an α-D-GlcNAc-(phospho)-6-α-D-Man-(1→2)-α-D-Man-(1→2)-α-D-Man-(1→3)-[α-D-Man-(1→2)-α-D-Man-(1→3)-[α-D-Man-(1→6)]-α-D-Man-(1→6)]-β-D-Man-(1→4)-β-D-GlcNAc-(1→4)-α-D-GlcNAc-L-asparaginyl-[lysosomal protein] + UMP + H+ | cytosol | - | D_herbacea_M_contig222_5972_1 | -
3.1.4.45-RXN: 2-acetamido-2-deoxy-alpha-D-glucose 1-phosphodiester acetamidodeoxyglucohydrolase | an α-D-GlcNAc-(phospho)-6-α-D-Man-(1→2)-α-D-Man-(1→2)-α-D-Man-(1→3)-[α-D-Man-(1→2)-α-D-Man-(1→3)-[α-D-Man-(1→6)]-α-D-Man-(1→6)]-β-D-Man-(1→4)-β-D-GlcNAc-(1→4)-α-D-GlcNAc-L-asparaginyl-[lysosomal protein] + H2O -> a 3-phospho-α-D-Man-(1→2)-α-D-Man-(1→2)-α-D-Man-(1→3)-[α-D-Man-(1→2)-α-D-Man-(1→3)-[α-D-Man-(1→6)]-α-D-Man-(1→6)]-β-D-Man-(1→4)-β-D-GlcNAc-(1→4)-α-D-GlcNAc-L-asparaginyl-[lysosomal protein] + N-acetyl-β-D-glucosamine + H+ | cytosol | - | D_herbacea_M_contig5_11775_1 | -
2.7.8.23-RXN: 1-Carboxyvinyl carboxyphosphonate phosphorylmutase (decarboxylating) | 1-carboxyvinyl carboxyphosphonate + H+ <-> CO2 + 3-(hydroxyphosphinoyl)pyruvate | cytosol | - | D_herbacea_M_contig22_5888_1 | -
2.7.9.4-RXN: ATP:alpha-glucan, water phosphotransferase | an α-D-glucan + H2O + ATP -> [6-O-phospho-α-glucan] + AMP + phosphate + 2 H+ | cytosol | - | (D_herbacea_M_contig5_11810_1) or (D_herbacea_M_contig7_14105_1) or (D_herbacea_M_contig431_10796_1) or (D_herbacea_M_contig21_5471_1) | -
3.1.1.23-RXN: acylglycerol lipase | a 1-acyl-sn-glycerol + H2O -> glycerol + a fatty acid + H+ | cytosol | - | (D_herbacea_M_contig92_15875_1) or (D_herbacea_M_contig99_16211_1) or (D_herbacea_M_contig232_6310_1) or (D_herbacea_M_contig468_11308_1 and D_herbacea_M_contig107_718_1) or (D_herbacea_M_contig22_5895_1) or (D_herbacea_M_contig58_12982_1) or (D_herbacea_M_contig4_10093_1) or (D_herbacea_M_contig58_13034_1 and D_herbacea_M_contig142_2537_1) | -
3.1.1.47-RXN: 1-alkyl-2-acetyl-sn-glycero-3-phosphocholine acetohydrolase | H2O + a 2-acetyl-1-alkyl-sn-glycero-3-phosphocholine -> acetate + a 1-alkyl-2-lyso-sn-glycero-3-phosphocholine + H+ | cytosol | - | (D_herbacea_M_contig97_16154_1 and D_herbacea_M_contig97_16153_1) or (D_herbacea_M_contig536_12437_1) or (D_herbacea_M_contig97_16154_1) or (D_herbacea_M_contig97_16153_1) or (D_herbacea_M_contig85_15364_1) | -
3.1.1.56-RXN: 4-Methylumbelliferyl-acetate acylhydrolase | 4-methylumbelliferyl acetate + H2O -> H+ + acetate + 4-methylumbelliferone | cytosol | - | (D_herbacea_M_contig143_2555_1) or (D_herbacea_M_contig53_12357_1) | -
3.1.13.1-RXN: Exoribonuclease II | RNase II degradation substrate mRNA + H2O -> a nucleoside 5'-monophosphate | cytosol | - | D_herbacea_M_contig507_12048_1 | -
3.1.13.4-RXN: 2',3'-exoribonuclease | a mRNA with poly(A) tail + H2O -> an mRNA + AMP | cytosol | - | (D_herbacea_M_contig21_5554_1) or (D_herbacea_M_contig140_2448_1) or (D_herbacea_M_contig35_9196_1) or (D_herbacea_M_contig113_1166_1 and D_herbacea_M_contig113_1167_1) or (D_herbacea_M_contig32_8592_1) or (D_herbacea_M_contig32_8612_1 and D_herbacea_M_contig32_8614_1 and D_herbacea_M_contig32_8613_1) or (D_herbacea_M_contig69_14079_1) or (D_herbacea_M_contig20_5159_1) or (D_herbacea_M_contig4_10226_1) or (D_herbacea_M_contig21_5553_1 and D_herbacea_M_contig21_5552_1 and D_herbacea_M_contig21_5554_1) or (D_herbacea_M_contig113_1167_1) or (D_herbacea_M_contig306_8288_1) or (D_herbacea_M_contig113_1166_1) or (D_herbacea_M_contig32_8614_1) or (D_herbacea_M_contig483_11581_1) or (D_herbacea_M_contig217_5754_1) or (D_herbacea_M_contig21_5553_1 and D_herbacea_M_contig21_5552_1 and D_herbacea_M_contig21_5551_1 and D_herbacea_M_contig21_5554_1) or (D_herbacea_M_contig346_9092_1) or (D_herbacea_M_contig36_9392_1 and D_herbacea_M_contig308_8309_1) or (D_herbacea_M_contig56_12718_1) or (D_herbacea_M_contig21_5553_1 and D_herbacea_M_contig21_5554_1) or (D_herbacea_M_contig284_7732_1) or (D_herbacea_M_contig115_1288_1) or (D_herbacea_M_contig66_13855_1) | -
3.1.2.22-RXN: palmitoyl-(protein) hydrolase | a palmitoylated protein + H2O -> palmitate + a protein | cytosol | - | (D_herbacea_M_contig99_16211_1) or (D_herbacea_M_contig5_11897_1) | -
3.4.21.102-RXN: 3.4.21.92-RXN | a protein + H2O -> 2 a peptide + 2 H+ | cytosol | - | (D_herbacea_M_contig309_8335_1) or (D_herbacea_M_contig4_10210_1) or (D_herbacea_M_contig2_4972_1) or (D_herbacea_M_contig310_8412_1) or (D_herbacea_M_contig194_4650_1) | -
RXN-14998 | a complement C5 precursor + H2O <-> a complement 5 α chain + a peptide | cytosol | - | (D_herbacea_M_contig461_11252_1 and D_herbacea_M_contig334_8932_1 and D_herbacea_M_contig471_11450_1) or (D_herbacea_M_contig94_15937_1 and D_herbacea_M_contig94_15934_1 and D_herbacea_M_contig94_15935_1) or (D_herbacea_M_contig23_6173_1) or (D_herbacea_M_contig7_14216_1) or (D_herbacea_M_contig93_15921_1) or (D_herbacea_M_contig569_12841_1) | -
3.4.21.47-RXN: C3 convertase | H2O + a complement 5 α chain -> a C5a anaphylatoxin + a complement C5 α' chain | cytosol | - | D_herbacea_M_contig2_5073_1 | -
3.4.21.107-RXN: 3.4.21.92-RXN | H2O + a protein -> 2 a peptide + 2 H+ | cytosol | - | (D_herbacea_M_contig123_1618_1) or (D_herbacea_M_contig99_16235_1) | -
3.4.21.108-RXN: 3.4.21.92-RXN | H2O + a protein -> 2 a peptide | cytosol | - | D_herbacea_M_contig23_6220_1 and D_herbacea_M_contig380_9767_1 and D_herbacea_M_contig32_8588_1 and D_herbacea_M_contig23_6221_1 | -
3.4.21.112-RXN: 3.4.21.92-RXN | H2O + a protein -> 2 a peptide + 2 H+ | cytosol | - | (D_herbacea_M_contig225_6044_1) or (D_herbacea_M_contig375_9609_1 and D_herbacea_M_contig375_9610_1 and D_herbacea_M_contig375_9611_1) or (D_herbacea_M_contig375_9609_1 and D_herbacea_M_contig375_9611_1) or (D_herbacea_M_contig375_9610_1) or (D_herbacea_M_contig375_9609_1) | -
3.4.21.26-RXN: 3.4.21.92-RXN | a protein + H2O -> 2 a peptide + 2 H+ | cytosol | - | D_herbacea_M_contig155_3110_1 | -
3.4.21.50-RXN: 3.4.21.92-RXN | a protein + H2O -> 2 a peptide + 2 H+ | cytosol | - | D_herbacea_M_contig53_12398_1 | -
3.4.21.53-RXN: 3.4.21.92-RXN | a protein + H2O -> 2 a peptide + 2 H+ | cytosol | - | (D_herbacea_M_contig88_15521_1) or (D_herbacea_M_contig298_7960_1) or (D_herbacea_M_contig170_3881_1) or (D_herbacea_M_contig234_6365_1) or (D_herbacea_M_contig176_4062_1) | -
3.4.21.61-RXN: 3.4.21.92-RXN | H2O + a protein -> 2 a peptide + 2 H+ | cytosol | - | (D_herbacea_M_contig461_11252_1 and D_herbacea_M_contig334_8932_1 and D_herbacea_M_contig471_11450_1) or (D_herbacea_M_contig94_15937_1 and D_herbacea_M_contig94_15934_1 and D_herbacea_M_contig94_15935_1) or (D_herbacea_M_contig23_6173_1) or (D_herbacea_M_contig7_14216_1) or (D_herbacea_M_contig93_15921_1) or (D_herbacea_M_contig569_12841_1) | -
3.4.21.66-RXN: 3.4.21.92-RXN | a protein + H2O -> 2 a peptide + 2 H+ | cytosol | - | D_herbacea_M_contig54_12509_1 and D_herbacea_M_contig53_12353_1 | -
3.4.21.92-RXN | 2 H2O + a protein + ATP -> 2 a peptide + ADP + phosphate + 3 H+ | cytosol | - | (D_herbacea_M_contig508_12055_1) or (D_herbacea_M_contig28_7570_1) or (D_herbacea_M_contig369_9473_1) or (D_herbacea_M_contig16_3358_1) or (D_herbacea_M_contig16_3366_1) or (D_herbacea_M_contig1_238_1) or (D_herbacea_M_contig122_1600_1) or (D_herbacea_M_contig374_9603_1) or (D_herbacea_M_contig115_1253_1 and D_herbacea_M_contig115_1254_1) | -
3.4.22.1-RXN: 3.4.21.92-RXN | a protein + H2O -> 2 a peptide + 2 H+ | cytosol | - | (D_herbacea_M_contig43_10752_1) or (D_herbacea_M_contig92_15867_1) or (D_herbacea_M_contig240_6514_1) or (D_herbacea_M_contig148_2762_1) or (D_herbacea_M_contig533_12426_1) or (D_herbacea_M_contig503_12001_1) | -
3.4.22.15-RXN: 3.4.21.92-RXN | a protein + H2O -> 2 a peptide + 2 H+ | cytosol | - | (D_herbacea_M_contig39_9885_1) or (D_herbacea_M_contig353_9241_1) or (D_herbacea_M_contig44_10908_1) or (D_herbacea_M_contig72_14426_1) or (D_herbacea_M_contig240_6514_1) or (D_herbacea_M_contig72_14426_1 and D_herbacea_M_contig353_9241_1) or (D_herbacea_M_contig533_12426_1) or (D_herbacea_M_contig39_9885_1 and D_herbacea_M_contig44_10908_1) or (D_herbacea_M_contig148_2762_1) | -
3.4.22.16-RXN: 3.4.21.92-RXN | H2O + a protein -> 2 a peptide + 2 H+ | cytosol | - | (D_herbacea_M_contig108_759_1) or (D_herbacea_M_contig533_12426_1) or (D_herbacea_M_contig240_6514_1) or (D_herbacea_M_contig148_2762_1) or (D_herbacea_M_contig39_9885_1 and D_herbacea_M_contig44_10908_1) | -
3.4.22.34-RXN: 3.4.21.92-RXN | H2O + a protein -> 2 a peptide + 2 H+ | cytosol | - | (D_herbacea_M_contig110_1033_1) or (D_herbacea_M_contig72_14410_1) or (D_herbacea_M_contig609_13412_1) | -
3.4.22.41-RXN: 3.4.21.92-RXN | a protein + H2O -> 2 a peptide + 2 H+ | cytosol | - | D_herbacea_M_contig14_2403_1 and D_herbacea_M_contig14_2404_1 | -
3.4.23.1-RXN: 3.4.21.92-RXN | H2O + a protein -> 2 a peptide + 2 H+ | cytosol | - | (D_herbacea_M_contig66_13792_1) or (D_herbacea_M_contig197_4751_1) or (D_herbacea_M_contig197_4749_1) or (D_herbacea_M_contig191_4545_1) or (D_herbacea_M_contig197_4751_1 and D_herbacea_M_contig197_4749_1) | -
3.4.23.25-RXN: 3.4.21.92-RXN | H2O + a protein -> 2 a peptide + 2 H+ | cytosol | - | D_herbacea_M_contig107_713_1 | -
3.4.23.34-RXN: 3.4.21.92-RXN | a protein + H2O -> 2 a peptide + 2 H+ | cytosol | - | (D_herbacea_M_contig100_395_1) or (D_herbacea_M_contig107_713_1) or (D_herbacea_M_contig100_396_1 and D_herbacea_M_contig100_395_1) or (D_herbacea_M_contig100_396_1) | -
3.4.23.40-RXN: 3.4.21.92-RXN | a protein + H2O -> 2 a peptide + 2 H+ | cytosol | - | (D_herbacea_M_contig197_4751_1 and D_herbacea_M_contig197_4749_1) or (D_herbacea_M_contig197_4749_1) or (D_herbacea_M_contig197_4751_1) | -
3.4.23.5-RXN: 3.4.21.92-RXN | H2O + a protein -> 2 a peptide + 2 H+ | cytosol | - | (D_herbacea_M_contig191_4545_1) or (D_herbacea_M_contig107_713_1) or (D_herbacea_M_contig100_396_1 and D_herbacea_M_contig100_395_1) or (D_herbacea_M_contig197_4751_1 and D_herbacea_M_contig197_4749_1) or (D_herbacea_M_contig100_396_1) or (D_herbacea_M_contig100_395_1) or (D_herbacea_M_contig197_4749_1) or (D_herbacea_M_contig197_4751_1) | -
3.4.24.15-RXN: 3.4.21.92-RXN | H2O + a protein -> 2 a peptide + 2 H+ | cytosol | - | (D_herbacea_M_contig127_1791_1) or (D_herbacea_M_contig70_14223_1) | -
3.4.24.37-RXN: 3.4.21.92-RXN | H2O + a protein -> 2 a peptide + 2 H+ | cytosol | - | (D_herbacea_M_contig127_1791_1) or (D_herbacea_M_contig70_14223_1) | -
3.4.24.40-RXN: 3.4.21.92-RXN | H2O + a protein -> 2 H+ + 2 a peptide | cytosol | - | (D_herbacea_M_contig54_12509_1 and D_herbacea_M_contig53_12353_1) or (D_herbacea_M_contig472_11454_1) or (D_herbacea_M_contig54_12509_1) | -
3.4.24.61-RXN: 3.4.21.92-RXN | H2O + a protein -> 2 a peptide + 2 H+ | cytosol | - | D_herbacea_M_contig413_10523_1 | -
3.4.25.1-RXN: 3.4.21.92-RXN | H2O + a protein -> 2 a peptide + 2 H+ | cytosol | - | (D_herbacea_M_contig234_6354_1) or (D_herbacea_M_contig543_12588_1 and D_herbacea_M_contig4_10082_1) or (D_herbacea_M_contig30_8162_1) or (D_herbacea_M_contig231_6307_1) or (D_herbacea_M_contig547_12602_1) or (D_herbacea_M_contig97_16138_1 and D_herbacea_M_contig145_2657_1) or (D_herbacea_M_contig6_13262_1) or (D_herbacea_M_contig704_14302_1) or (D_herbacea_M_contig325_8743_1) or (D_herbacea_M_contig2_4957_1) or (D_herbacea_M_contig8_14988_1) or (D_herbacea_M_contig222_5973_1 and D_herbacea_M_contig413_10527_1) or (D_herbacea_M_contig32_8543_1) or (D_herbacea_M_contig204_5349_1) or (D_herbacea_M_contig10_344_1) or (D_herbacea_M_contig64_13670_1) or (D_herbacea_M_contig20_5190_1 and D_herbacea_M_contig7_14138_1) or (D_herbacea_M_contig413_10527_1) or (D_herbacea_M_contig20_5190_1) or (D_herbacea_M_contig170_3869_1) or (D_herbacea_M_contig4_10082_1) or (D_herbacea_M_contig145_2657_1) or (D_herbacea_M_contig543_12588_1) or (D_herbacea_M_contig1_239_1) or (D_herbacea_M_contig97_16139_1) or (D_herbacea_M_contig6_13250_1) or (D_herbacea_M_contig473_11464_1) or (D_herbacea_M_contig222_5973_1) or (D_herbacea_M_contig149_2789_1) or (D_herbacea_M_contig7_14138_1) or (D_herbacea_M_contig66_13796_1) or (D_herbacea_M_contig97_16138_1) or (D_herbacea_M_contig403_10340_1) or (D_herbacea_M_contig423_10666_1) or (D_herbacea_M_contig4_10196_1) or (D_herbacea_M_contig216_5737_1) or (D_herbacea_M_contig2_4822_1) or (D_herbacea_M_contig53_12413_1) or (D_herbacea_M_contig82_15193_1) or (D_herbacea_M_contig2_4986_1) | -
3.6.4.7-RXN | a protein [cytosol] + ATP [cytosol] + H2O [cytosol] -> a protein [extracellular] + ADP [cytosol] + phosphate [cytosol] + H+ [cytosol] | several | - | D_herbacea_M_contig2_5022_1 | -
3.6.4.8-RXN: proteasome-activating | ATP + H2O + a protein -> ADP + phosphate + H+ + an unfolded protein | cytosol | - | (D_herbacea_M_contig25_6703_1) or (D_herbacea_M_contig207_5392_1) or (D_herbacea_M_contig51_12128_1) or (D_herbacea_M_contig2_4986_1) or (D_herbacea_M_contig350_9218_1) or (D_herbacea_M_contig211_5634_1) | -
RXN0-1061: ATP phosphohydrolase (protein-secreting) | an unfolded protein + ATP + H2O -> a protein + ADP + phosphate + H+ | cytosol | - | (D_herbacea_M_contig96_16064_1) or (D_herbacea_M_contig14_2398_1) or (D_herbacea_M_contig1204_1542_1) or (D_herbacea_M_contig246_6601_1) or (D_herbacea_M_contig242_6539_1) or (D_herbacea_M_contig52_12225_1) or (D_herbacea_M_contig88_15543_1) or (D_herbacea_M_contig8_14944_1) or (D_herbacea_M_contig1_5_1) or (D_herbacea_M_contig96_16064_1 and D_herbacea_M_contig1204_1541_1) or (D_herbacea_M_contig153_3051_1 and D_herbacea_M_contig153_3057_1) or (D_herbacea_M_contig55_12641_1) or (D_herbacea_M_contig129_1864_1) or (D_herbacea_M_contig26_6937_1 and D_herbacea_M_contig70_14234_1) | -
ARGINYLTRANSFERASE-RXN: L-arginyl-tRNA:protein arginyltransferase | an L-arginyl-[tRNAArg] + a protein -> a tRNAArg + an N-terminal arginyl-[protein] | cytosol | - | D_herbacea_M_contig82_15208_1 | -
RXN-11136: ATP-dependent HslV-HslU proteinase | a protein + ATP + H2O -> 2 a peptide + ADP + phosphate | cytosol | - | D_herbacea_M_contig150_2958_1 | -
RXN-20761 | a protein [cytosol] + H2O [cytosol] + ATP [cytosol] -> a protein [extracellular] + phosphate [cytosol] + ADP [cytosol] + H+ [cytosol] | several | - | (D_herbacea_M_contig166_3625_1) or (D_herbacea_M_contig376_9644_1) or (D_herbacea_M_contig71_14360_1) | -
RXN0-3221 | a protein + H2O -> 2 a peptide + 2 H+ | cytosol | - | (D_herbacea_M_contig212_5652_1 and D_herbacea_M_contig212_5653_1) or (D_herbacea_M_contig129_1859_1) or (D_herbacea_M_contig396_10014_1) or (D_herbacea_M_contig982_16190_1) or (D_herbacea_M_contig2_4987_1) or (D_herbacea_M_contig10_305_1) | -
RXN0-5195: 3.4.11.2-RXN | a protein + H2O -> 2 a peptide + 2 H+ | cytosol | - | (D_herbacea_M_contig226_6067_1) or (D_herbacea_M_contig335_8952_1) or (D_herbacea_M_contig352_9231_1) or (D_herbacea_M_contig9_15642_1) or (D_herbacea_M_contig7_14187_1) or (D_herbacea_M_contig7_14152_1) or (D_herbacea_M_contig617_13477_1) or (D_herbacea_M_contig112_1121_1) or (D_herbacea_M_contig30_8133_1) or (D_herbacea_M_contig1112_1090_1) or (D_herbacea_M_contig232_6319_1) or (D_herbacea_M_contig6_13308_1) or (D_herbacea_M_contig272_7406_1) or (D_herbacea_M_contig198_4761_1) or (D_herbacea_M_contig145_2632_1) or (D_herbacea_M_contig224_6015_1) or (D_herbacea_M_contig26_6891_1) or (D_herbacea_M_contig22_5854_1) or (D_herbacea_M_contig240_6509_1) or (D_herbacea_M_contig50_11937_1) or (D_herbacea_M_contig76_14646_1) or (D_herbacea_M_contig50_11921_1) or (D_herbacea_M_contig225_6057_1) or (D_herbacea_M_contig314_8462_1) or (D_herbacea_M_contig192_4558_1) or (D_herbacea_M_contig294_7918_1) or (D_herbacea_M_contig568_12833_1) or (D_herbacea_M_contig109_832_1) or (D_herbacea_M_contig543_12586_1) or (D_herbacea_M_contig12_1417_1) or (D_herbacea_M_contig222_5983_1) or (D_herbacea_M_contig73_14507_1) or (D_herbacea_M_contig483_11572_1) or (D_herbacea_M_contig643_13711_1) or (D_herbacea_M_contig98_16172_1) | -
RXN-13267: long-chain fatty acid [acyl-carrier-protein] ligase | a soluble [acyl-carrier protein] + ATP + palmitate -> a palmitoyl-[acp] + AMP + diphosphate | cytosol | - | D_herbacea_M_contig115_1282_1 | -
3.1.22.4-RXN: crossover junction endodeoxyribonuclease | DNA combined with exogenous DNA to form a recombinational junction + H2O -> resolution of recombinational junction formation of two intact strands | cytosol | - | (D_herbacea_M_contig54_12483_1) or (D_herbacea_M_contig23_6143_1) or (D_herbacea_M_contig125_1735_1) or (D_herbacea_M_contig2_5021_1) or (D_herbacea_M_contig8_14928_1 and D_herbacea_M_contig8_14929_1) or (D_herbacea_M_contig100_383_1) or (D_herbacea_M_contig8_14929_1) or (D_herbacea_M_contig43_10776_1) or (D_herbacea_M_contig18_4182_1) | -
3.1.26.11-RXN: 3 tRNase | a tRNA precursor + H2O -> mature tRNA + a single-stranded oligoribonucleotide | cytosol | - | (D_herbacea_M_contig349_9150_1) or (D_herbacea_M_contig54_12490_1) or (D_herbacea_M_contig62_13494_1) or (D_herbacea_M_contig385_9816_1) or (D_herbacea_M_contig43_10733_1 and D_herbacea_M_contig43_10734_1) or (D_herbacea_M_contig158_3190_1) or (D_herbacea_M_contig171_3889_1 and D_herbacea_M_contig385_9817_1 and D_herbacea_M_contig385_9816_1) or (D_herbacea_M_contig43_10733_1) or (D_herbacea_M_contig43_10732_1) or (D_herbacea_M_contig43_10734_1) or (D_herbacea_M_contig69_14077_1) | -
3.1.26.12-RXN: RNase E | RNase E degradation substrate mRNA + H2O -> an mRNA fragment | cytosol | - | (D_herbacea_M_contig464_11278_1) or (D_herbacea_M_contig305_8283_1 and D_herbacea_M_contig305_8284_1) or (D_herbacea_M_contig91_15793_1) | -
3.1.26.3-RXN: ribonuclease III | RNase III mRNA processing substrate + 2 H2O -> RNase III processing product mRNA + 2 an mRNA fragment | cytosol | - | (D_herbacea_M_contig39_9884_1 and D_herbacea_M_contig39_9881_1 and D_herbacea_M_contig39_9883_1 and D_herbacea_M_contig39_9880_1) or (D_herbacea_M_contig47_11392_1) or (D_herbacea_M_contig39_9884_1 and D_herbacea_M_contig39_9881_1 and D_herbacea_M_contig39_9880_1) or (D_herbacea_M_contig39_9883_1) or (D_herbacea_M_contig39_9884_1) or (D_herbacea_M_contig39_9880_1) or (D_herbacea_M_contig39_9881_1) or (D_herbacea_M_contig211_5633_1) or (D_herbacea_M_contig30_8141_1) or (D_herbacea_M_contig81_15116_1) or (D_herbacea_M_contig39_9884_1 and D_herbacea_M_contig39_9881_1) or (D_herbacea_M_contig39_9882_1) | -
3.1.26.4-RXN: RNA-DNA hybrid ribonuclease | a RNA-DNA hybrid + H2O -> DNA + a nucleoside 5'-monophosphate | cytosol | - | (D_herbacea_M_contig153_3071_1) or (D_herbacea_M_contig100_386_1) or (D_herbacea_M_contig328_8783_1) or (D_herbacea_M_contig28_7560_1) or (D_herbacea_M_contig125_1701_1 and D_herbacea_M_contig125_1702_1) or (D_herbacea_M_contig174_3993_1) or (D_herbacea_M_contig400_10322_1) or (D_herbacea_M_contig503_12000_1) or (D_herbacea_M_contig26_6926_1) or (D_herbacea_M_contig23_6245_1) or (D_herbacea_M_contig25_6683_1) or (D_herbacea_M_contig41_10467_1) or (D_herbacea_M_contig373_9587_1 and D_herbacea_M_contig373_9588_1) or (D_herbacea_M_contig125_1702_1) or (D_herbacea_M_contig466_11292_1) or (D_herbacea_M_contig294_7918_1) or (D_herbacea_M_contig256_6854_1) or (D_herbacea_M_contig100_387_1) | -
3.1.3.77-RXN: 5-(Methylthio)-2,3-dioxopentyl-phosphate phosphohydrolase | 5-(methylsulfanyl)-2,3-dioxopentyl 1-phosphate + H2O -> H+ + 1,2-dihydroxy-5-(methylsulfanyl)pent-1-en-3-one + phosphate | cytosol | - | D_herbacea_M_contig12_1491_1 | -
3.1.31.1-RXN: Staphylococcus aureus nuclease | a generic polynucleotide substrate + H2O -> a 3' phosphooligonucleotide RNA + a nucleoside 3'-monophosphate | cytosol | - | (D_herbacea_M_contig348_9148_1) or (D_herbacea_M_contig459_11168_1) or (D_herbacea_M_contig70_14281_1 and D_herbacea_M_contig70_14282_1) | -
3.1.4.10-RXN: 1-phosphatidyl-1D-myo-inositol 1,2-diacyl-sn-glycerol-lyase (1D-myo-inositol-1,2-cyclic-phosphate-forming) | a 1-phosphatidyl-1D-myo-inositol -> a 1,2-diacyl-sn-glycerol + D-myo-inositol 1,2-cyclic phosphate | cytosol | - | D_herbacea_M_contig372_9583_1 | -
2.3.1.158-RXN: PDAT | a 1,2-diacyl-sn-glycerol + a phospholipid -> a triacyl-sn-glycerol + a lysophospholipid | cytosol | - | (D_herbacea_M_contig174_4010_1) or (D_herbacea_M_contig18_4233_1 and D_herbacea_M_contig31_8402_1) or (D_herbacea_M_contig18_4233_1) or (D_herbacea_M_contig245_6589_1) | -
RXN-21069 | a lysophospholipid + H2O -> a carboxylate + a glycerophosphodiester + H+ | cytosol | - | (D_herbacea_M_contig136_2242_1) or (D_herbacea_M_contig99_16211_1) or (D_herbacea_M_contig55_12666_1) or (D_herbacea_M_contig53_12331_1) | -
2.7.8.27-RXN: SM synthase | a ceramide + a phosphatidylcholine <-> a sphingomyelin + a 1,2-diacyl-sn-glycerol | cytosol | - | D_herbacea_M_contig85_15346_1 and D_herbacea_M_contig47_11348_1 | -
SPHINGOMYELIN-PHOSPHODIESTERASE-RXN: neutral sphingomyelinase | a sphingomyelin + H2O -> a ceramide + phosphocholine + H+ | cytosol | - | (D_herbacea_M_contig65_13747_1) or (D_herbacea_M_contig212_5651_1) | -
RXN-21845 | a 1-phosphatidyl-1D-myo-inositol + a ceramide -> a 1,2-diacyl-sn-glycerol + an inositol-phosphoceramide | cytosol | - | D_herbacea_M_contig85_15346_1 and D_herbacea_M_contig47_11348_1 | -
3.1.4.17-RXN: Adenosine 3',5'-phosphate 5'-nucleotidohydrolase | a nucleoside cyclic 3',5'-monophosphate + H2O -> a nucleoside 5'-monophosphate + H+ | cytosol | - | (D_herbacea_M_contig36_9365_1) or (D_herbacea_M_contig276_7509_1) or (D_herbacea_M_contig96_16048_1) or (D_herbacea_M_contig52_12207_1) or (D_herbacea_M_contig244_6571_1) or (D_herbacea_M_contig17_3815_1) or (D_herbacea_M_contig567_12829_1) | -
3.1.4.39-RXN: 1-alkyl-sn-glycero-3-phosphoethanolamine ethanolaminehydrolase | a 1-alkyl-2-lyso-sn-glycero-3-phosphoethanolamine + H2O -> ethanolamine + a 1-alkyl-sn-glycerol 3-phosphate + H+ | cytosol | - | D_herbacea_M_contig394_10005_1 | -
3.1.6.12-RXN: N-acetyl-D-galactosamine-4-sulfate 4-sulfohydrolase | H2O + a [chondroitin-sulfate] containing 4-O-sulfo-N-acetylgalactosamine -> a [chondroitin] containing N-acetyl-galactosamine + sulfate + H+ | cytosol | - | (D_herbacea_M_contig124_1675_1 and D_herbacea_M_contig97_16093_1 and D_herbacea_M_contig97_16094_1) or (D_herbacea_M_contig2_5063_1 and D_herbacea_M_contig2_5070_1) or (D_herbacea_M_contig97_16093_1 and D_herbacea_M_contig97_16094_1) or (D_herbacea_M_contig130_2023_1) or (D_herbacea_M_contig124_1675_1) or (D_herbacea_M_contig118_1396_1) or (D_herbacea_M_contig97_16144_1) or (D_herbacea_M_contig97_16144_1 and D_herbacea_M_contig130_2023_1) | -
3.1.6.14-RXN: 2-acetamido-2-deoxy-D-glucose 6-sulfate sulfatase | [heparan sulfate]-α-N-acetyl-D-glucosamine 6-O-sulfate + H2O -> a [heparan sulfate]-N-acetyl-α-D-glucosamine + sulfate + H+ | cytosol | - | D_herbacea_M_contig88_15531_1 | -
3.2.1.23-RXN | a β-D-galactoside + H2O -> Galactose + a non galactosylated galactose acceptor | cytosol | - | (D_herbacea_M_contig53_12336_1) or (D_herbacea_M_contig267_7205_1) or (D_herbacea_M_contig78_14776_1) or (D_herbacea_M_contig78_14775_1) or (D_herbacea_M_contig53_12398_1) or (D_herbacea_M_contig1_186_1) or (D_herbacea_M_contig46_11198_1) | -
GALACTOSE-OXIDASE-RXN: D-Galactose:oxygen 6-oxidoreductase | Galactose + dioxygen -> D-galacto-hexodialdose + hydrogen peroxide | cytosol | - | (D_herbacea_M_contig7_14214_1) or (D_herbacea_M_contig218_5805_1) or (D_herbacea_M_contig157_3155_1) or (D_herbacea_M_contig180_4278_1) or (D_herbacea_M_contig188_4441_1) or (D_herbacea_M_contig314_8457_1) or (D_herbacea_M_contig217_5744_1 and D_herbacea_M_contig217_5745_1) or (D_herbacea_M_contig429_10715_1) or (D_herbacea_M_contig175_4018_1) or (D_herbacea_M_contig154_3080_1 and D_herbacea_M_contig7_14214_1 and D_herbacea_M_contig436_10838_1 and D_herbacea_M_contig429_10715_1 and D_herbacea_M_contig217_5745_1 and D_herbacea_M_contig217_5744_1) or (D_herbacea_M_contig147_2738_1) or (D_herbacea_M_contig193_4603_1) or (D_herbacea_M_contig256_6850_1 and D_herbacea_M_contig846_15327_1) or (D_herbacea_M_contig745_14591_1 and D_herbacea_M_contig745_14592_1) or (D_herbacea_M_contig106_670_1) | -
RXN-14409 | aldehydo-D-galactose <-> Galactose | cytosol | - | - | -
3.2.1.25-RXN: beta-D-mannosidase | a β-D-mannoside + H2O -> β-D-mannopyranose + a non glycosylated sugar acceptor | cytosol | - | (D_herbacea_M_contig117_1361_1) or (D_herbacea_M_contig173_3946_1 and D_herbacea_M_contig173_3945_1 and D_herbacea_M_contig173_3943_1) or (D_herbacea_M_contig182_4312_1) or (D_herbacea_M_contig173_3945_1) or (D_herbacea_M_contig173_3943_1) or (D_herbacea_M_contig173_3946_1) | -
3.2.1.35-RXN | hyaluronan + H2O -> hyaluronate | cytosol | - | D_herbacea_M_contig636_13654_1 | -
3.2.1.47-RXN: alpha-D-galactosyl-(1->4)-beta-D-galactosyl-(1->4)-beta-D-glucosyl-(1&harr,1)-ceramide galactohydrolase | a globotriosylceramide + H2O -> a lactosylceramide + Galactose | cytosol | - | (D_herbacea_M_contig176_4055_1 and D_herbacea_M_contig73_14481_1) or (D_herbacea_M_contig176_4055_1) or (D_herbacea_M_contig73_14481_1) or (D_herbacea_M_contig2_5065_1) | -
3.2.1.6-RXN: 1,3-(1,3,1,4)-beta-D-glucan 3(4)-glucanohydrolase | a β-D-glucan with a C3-substituted glucose + H2O -> 2 a β-D glucan | cytosol | - | (D_herbacea_M_contig79_14893_1) or (D_herbacea_M_contig355_9270_1 and D_herbacea_M_contig65_13736_1 and D_herbacea_M_contig79_14893_1) or (D_herbacea_M_contig293_7904_1) or (D_herbacea_M_contig65_13736_1) or (D_herbacea_M_contig355_9270_1) | -
3.2.1.89-RXN: arabinogalactan 4-beta-D-galactanohydrolase | a type I plant arabinogalactan + H2O -> (1→4)-β-D-galactotetraose | cytosol | - | D_herbacea_M_contig2_5072_1 | -
3.2.1.96-RXN: N,N'-diacetylchitobiosyl beta-N-acetylglucosaminidase | a glycopeptide-D-mannosyl-N4-(N-acetyl-D-glucosaminyl)2-asparagine + H2O -> N-acetyl-D-glucosamine-asparagine + a glycopeptide-D-mannosyl-N4-N-acetyl-D-glucosamine | cytosol | - | D_herbacea_M_contig55_12676_1 | -
3.2.2.21-RXN: 3-methyladenine DNA glycosylase II | an alkylated DNA + H2O -> a DNA containing an apurinic/apyrimidinic site + an alkylated nucleobase | cytosol | - | (D_herbacea_M_contig13_1923_1 and D_herbacea_M_contig13_1924_1 and D_herbacea_M_contig13_1925_1) or (D_herbacea_M_contig70_14281_1 and D_herbacea_M_contig70_14282_1) | -
3.2.2.23-RXN: 2,6-diamino-4-hydroxy-5(N-methyl)formamidopyrimidine-DNA glycosylase | a ring-opened 7-methylguanine in DNA + H2O -> 2,6-diamino-4-hydroxy-5-(N-methyl)formamidopyrimidine + a 5'-phospho-[DNA] + a [DNA]-nucleotide-3'-phosphate + 4-oxo-2-pentenal + 2 H+ | cytosol | - | (D_herbacea_M_contig211_5639_1) or (D_herbacea_M_contig18_4206_1) or (D_herbacea_M_contig225_6048_1) | -